# SNARE interactions in vesicular transport - Phlebotomus papatasi
KEGG pathway ppap04130
Organism: Phlebotomus papatasi (Eukaryotes > Animals > Insects > Diptera)
Projected from a reference pathway through KEGG orthologs, so not all of it need apply to this organism.
Only part of this genome's gene assignments is listed here.
Class: Genetic Information Processing > Folding, sorting and degradation

## Interactions and regulation (reference wiring, genes placed by orthology)
* Key: -> activation, -| inhibition, => induced expression, =| repressed expression, --- binding, -+- dissociation, ..> indirect effect, -/- lost interaction, ... state change.
* Ykt6 -> Syx7
* Bet1 -> the complex of Sec22 + Membrin + Syx5
* Sec22 -> the complex of Sec20 + Use1 + Syx18

## Genes
* Syx1A (129799630): syntaxin 1A [K04560]
* Syx7 (129803901): syntaxin 7 [K08488]
* Syx16 (129806132): syntaxin 16 [K08489]
* Syx5 (129806435): syntaxin 5 [K08490]
* Syx17 (129804935): syntaxin 17 [K08491]
* Syx18 (129804224): syntaxin 18 [K08492]
* Membrin (129804283): Golgi SNAP receptor complex member 2 [K08496]
* Sec20 (129799298): protein transport protein SEC20 [K08497]
* 129800704: syntaxin 6 [K08498]
* Bet1 (129803287): blocked early in transport 1 [K08504]
* Use1 (129810048): unconventional SNARE in the endoplasmic reticulum protein 1 [K08507]
* Snap29 (129809349): synaptosomal-associated protein 29 [K08509]
* Vamp7 (129810481): vesicle-associated membrane protein 7 [K08515]
* Ykt6 (129807439): synaptobrevin homolog YKT6 [K08516]
* Sec22 (129809575): vesicle transport protein SEC22 [K08517]
